L-valine biosynthesis in Dulcicalothrix desertica PCC 7102

Class: Amino-acid biosynthesis. Proteins placed by automatic annotation (unreviewed entries).

Sub-pathway: L-valine from pyruvate
Step 1 of 4: acetolactate synthase (EC 2.2.1.6). Genes: ilvH (DSM106972_054200, A0A433VAH6), ilvG (DSM106972_028640, A0A433VKL0)
  2 pyruvate + H(+) = (2S)-2-acetolactate + CO2 [RHEA:25249]
Step 2 of 4: ketol-acid reductoisomerase (NADP(+)) (EC 1.1.1.86); ketol-acid reductoisomerase [NAD(P)(+)] (EC 1.1.1.383). Genes: ilvC (DSM106972_059590, A0A3S1AJS7)
  (2R)-2,3-dihydroxy-3-methylbutanoate + NADP(+) = (2S)-2-acetolactate + NADPH + H(+) [RHEA:22068]
  (2R,3R)-2,3-dihydroxy-3-methylpentanoate + NADP(+) = (S)-2-ethyl-2-hydroxy-3-oxobutanoate + NADPH + H(+) [RHEA:13493]
Step 3 of 4: dihydroxy-acid dehydratase (EC 4.2.1.9). Genes: ilvD (DSM106972_077550, A0A433UZQ5)
  (2R)-2,3-dihydroxy-3-methylbutanoate = 3-methyl-2-oxobutanoate + H2O [RHEA:24809]
  (2R,3R)-2,3-dihydroxy-3-methylpentanoate = (S)-3-methyl-2-oxopentanoate + H2O [RHEA:27694]
Step 3 of 4: dihydroxy-acid dehydratase (EC 4.2.1.9). Genes: ilvD (DSM106972_030530, A0A433VL34)
  (2R,3R)-2,3-dihydroxy-3-methylpentanoate = (S)-3-methyl-2-oxopentanoate + H2O [RHEA:27694]
  (2R)-2,3-dihydroxy-3-methylbutanoate = 3-methyl-2-oxobutanoate + H2O [RHEA:24809]
Step 4 of 4: branched-chain-amino-acid transaminase (EC 2.6.1.42). Genes: ilvE (DSM106972_057740, A0A3S1AKB5)
  L-leucine + 2-oxoglutarate = 4-methyl-2-oxopentanoate + L-glutamate [RHEA:18321]
  L-valine + 2-oxoglutarate = 3-methyl-2-oxobutanoate + L-glutamate [RHEA:24813]
  L-isoleucine + 2-oxoglutarate = (S)-3-methyl-2-oxopentanoate + L-glutamate [RHEA:24801]
